Archaeal ribosomal proteins in Candidatus Nitrosocosmicus oleophilus MY3

Genome GCF_000802205.1 (Nitrososphaerota); 26 of 33 orthologous groups present.

- Rpl7Ae, Ribosomal protein L7Ae (RNA K-turn-binding protein) (COG1358): NMY3_RS04170 (WP_196817672.1, 126 aa)
- RPP1A, Ribosomal protein L12E/L44/L45/RPP1/RPP2 (COG2058): NMY3_RS10605 (WP_231100017.1, 109 aa)
- RPL15A, Ribosomal protein L15E (COG1632): NMY3_RS06445 (WP_196818093.1, 150 aa)
- RPL18A, Ribosomal protein L18E (COG1727): NMY3_RS03250 (WP_196817513.1, 116 aa)
- RPL19A, Ribosomal protein L19E (COG2147): NMY3_RS14630 (WP_196816549.1, 148 aa)
- RPL21A, Ribosomal protein L21E (COG2139): NMY3_RS05630 (WP_196817939.1, 94 aa)
- RPL24A, Ribosomal protein L24E (COG2075): NMY3_RS04180 (WP_196817673.1, 70 aa)
- RPL30E, Ribosomal protein L30E (COG1911): NMY3_RS08455 (WP_196815459.1, 100 aa)
- RPL31A, Ribosomal protein L31E (COG2097): NMY3_RS09935 (WP_196815716.1, 126 aa)
- Rpl32e, Ribosomal protein L32E (COG1717): NMY3_RS14635 (WP_196816550.1, 162 aa)
- RPL43A, Ribosomal protein L37AE/L43A (COG1997): NMY3_RS03280 (WP_196817518.1, 65 aa)
- RPL37A, Ribosomal protein L37E (COG2126): NMY3_RS06405 (WP_196818086.1, 56 aa)
- RPL40A, Ribosomal protein L40E (COG1552): NMY3_RS09680 (WP_196815677.1, 55 aa)
- RPL42A, Ribosomal protein L44E (COG1631): NMY3_RS16470 (WP_231100144.1, 90 aa)
- RPS3A, Ribosomal protein S3AE (COG1890): NMY3_RS08390 (WP_196815449.1, 261 aa)
- RPS4A, Ribosomal protein S4E (COG1471): NMY3_RS10135 (WP_196815751.1, 240 aa)
- RPS6A, Ribosomal protein S6E (S10) (COG2125): NMY3_RS01765 (WP_196817249.1, 133 aa)
- RPS8A, Ribosomal protein S8E (COG2007): NMY3_RS11075 (WP_196815917.1, 128 aa)
- RPS17A, Ribosomal protein S17E (COG1383): NMY3_RS14760 (WP_196816573.1, 73 aa)
- RPS19A, Ribosomal protein S19E (S16A) (COG2238): NMY3_RS16485 (WP_196816889.1, 150 aa)
- RPS24A, Ribosomal protein S24E (COG2004): NMY3_RS10335 (WP_196815783.1, 124 aa)
- RPS26B, Ribosomal protein S26e (COG4830): NMY3_RS10935 (WP_196815891.1, 95 aa)
- RPS27ae, Ribosomal protein S27AE (COG1998): NMY3_RS10340 (WP_196815784.1, 65 aa)
- RPS27A, Ribosomal protein S27E (COG2051): NMY3_RS16465 (WP_196816885.1, 65 aa)
- RPS28A, Ribosomal protein S28E/S33 (COG2053): NMY3_RS04175 (WP_134484477.1, 70 aa)
- RPS30, Ribosomal protein S30 (COG4919): NMY3_RS06450 (WP_148687371.1, 59 aa)
Not found in this genome: RPL13 (COG4352), RPL14A (COG2163), RPL20A (COG2157), RPL34A (COG2174), Rpl35A (COG2451), RPL39 (COG2167), RPS25 (COG4901)
